# Oxidative phosphorylation - Pantoea eucrina
KEGG pathway per00190
Organism: Pantoea eucrina (Prokaryotes > Bacteria > Enterobacteria > Pantoea)
Projected from a reference pathway through KEGG orthologs, so not all of it need apply to this organism.
Class: Metabolism > Energy metabolism

Reactions:
Succinate + Quinone => Fumarate + Hydroquinone. Quinone + Succinate <=> Hydroquinone + Fumarate (R02164, EC 1.3.5.1). Catalysed by succinate dehydrogenase flavoprotein subunit: sdhA (LAC65_04605); succinate dehydrogenase iron-sulfur subunit: LAC65_04610; succinate dehydrogenase cytochrome b subunit: sdhC (LAC65_04595); succinate dehydrogenase membrane anchor subunit: sdhD (LAC65_04600).
Ubiquinone + NADH + H+ => Ubiquinol + NAD+. Ubiquinone + NADH + H+ + 4 H+ <=> Ubiquinol + NAD+ + 4 H+ (R11945, EC 7.1.1.2). Catalysed by NADH-quinone oxidoreductase subunit E: nuoE (LAC65_10525); NADH-quinone oxidoreductase subunit F: nuoF (LAC65_10520); NADH-quinone oxidoreductase subunit G: nuoG (LAC65_10515); NADH-quinone oxidoreductase subunit H: nuoH (LAC65_10510); NADH-quinone oxidoreductase subunit I: nuoI (LAC65_10505); NADH-quinone oxidoreductase subunit J: nuoJ (LAC65_10500); NADH-quinone oxidoreductase subunit K: nuoK (LAC65_10495); NADH-quinone oxidoreductase subunit L: nuoL (LAC65_10490); NADH-quinone oxidoreductase subunit M: nuoM (LAC65_10485); NADH-quinone oxidoreductase subunit N: nuoN (LAC65_10480); NADH-quinone oxidoreductase subunit C/D: nuoC (LAC65_10530).

Other genes on the map:
LAC65_10540: NADH-quinone oxidoreductase subunit
LAC65_10535: NADH-quinone oxidoreductase subunit
LAC65_06205: NAD(P)/FAD-dependent oxidoreductase [K03885; EC 1.6.5.9]
cyoE (LAC65_03775): heme o synthase [K02257; EC 2.5.1.141]
LAC65_03780: cytochrome o ubiquinol oxidase subunit IV [K02300]
LAC65_03785: cytochrome o ubiquinol oxidase subunit III [K02299]
cyoB (LAC65_03790): cytochrome o ubiquinol oxidase subunit I [K02298; EC 7.1.1.3]
cyoA (LAC65_03795): cytochrome o ubiquinol oxidase subunit II [K02297; EC 7.1.1.3]
cydA (LAC65_04640): cytochrome ubiquinol oxidase subunit I [K00425; EC 7.1.1.7]
LAC65_13255: cytochrome ubiquinol oxidase subunit I [K00425; EC 7.1.1.7]
LAC65_16795: cytochrome ubiquinol oxidase subunit I [K00425; EC 7.1.1.7]
cydB (LAC65_04645): cytochrome d ubiquinol oxidase subunit II [K00426; EC 7.1.1.7]
cydB (LAC65_13250): cytochrome d ubiquinol oxidase subunit II [K00426; EC 7.1.1.7]
LAC65_16800: cytochrome d ubiquinol oxidase subunit II [K00426; EC 7.1.1.7]
cydX (LAC65_04650): cytochrome bd-I oxidase subunit CydX [K00424; EC 7.1.1.7]
atpA (LAC65_16005): F0F1 ATP synthase subunit alpha [K02111; EC 7.1.2.2, 7.2.2.1]
atpD (LAC65_16015): F0F1 ATP synthase subunit beta [K02112; EC 7.1.2.2, 7.2.2.1]
atpG (LAC65_16010): F0F1 ATP synthase subunit gamma [K02115]
atpH (LAC65_16000): F0F1 ATP synthase subunit delta [K02113]
atpC (LAC65_16020): F0F1 ATP synthase subunit epsilon [K02114]
atpB (LAC65_15985): F0F1 ATP synthase subunit [K02108]
atpF (LAC65_15995): F0F1 ATP synthase subunit [K02109]
atpE (LAC65_15990): F0F1 ATP synthase subunit [K02110]

Modules complete in this genome:
Cytochrome bd ubiquinol oxidase (M00153)
NADH:quinone oxidoreductase, prokaryotes (M00144)
Succinate dehydrogenase, prokaryotes (M00149)
Cytochrome o ubiquinol oxidase (M00417)
F-type ATPase, prokaryotes and chloroplasts (M00157)
